Path2Models BMID000000141621: Cyanoamino acid metabolism
Organism: Pyrobaculum arsenaticum (strain DSM 13514 / JCM 11321)
8 reactions and 4 genes.
The model assigns no subsystems; reactions are grouped by the KEGG pathway of their KEGG reaction, so a group may be only a fragment of its pathway. Arrows are two-way because the pipeline did not curate directions.

1. 5,10-Methylenetetrahydrofolate:glycine hydroxymethyltransferase, EC 2.1.2.1
   (6R)-5,10-methylenetetrahydrofolate + H2O + glycine <-> L-serine + (6S)-5,6,7,8-tetrahydrofolate  (intracellular)
   Genes: glyA or MetaCyc_GHGQ_48_MONOMER
   KEGG R00945

2. (5-Glutamyl)-peptide:amino-acid 5-glutamyltransferase, EC 2.3.2.2
   H2O + gamma-Glutamyl-beta-cyanoalanine <-> H(+) + 3-cyano-L-alaninate + L-glutamate  (intracellular)
   Genes: PARS_RS08965
   KEGG R03970

3. gamma-Glutamyl-beta-aminopropiononitrile amidohydrolase, EC 2.3.2.2
   H2O + gamma-glutamyl-beta-aminopropiononitrile <-> β-aminopropionitrile + L-glutamate  (intracellular)
   Genes: PARS_RS08965
   KEGG R03971

4. RXN-5341.c, EC 3.2.1.21
   H2O + linamarin <-> beta-D-glucose + 2-hydroxy-2-methylpropanenitrile  (intracellular)
   Genes: PARS_RS03740
   KEGG R10040

5. RXN-9674.c, EC 3.2.1.21
   beta-D-glucose + (2R)-2-hydroxy-2-methylbutanenitrile <-> lotaustralin + H2O  (intracellular)
   Genes: PARS_RS03740
   KEGG R10039

6. RXN-9588.c, EC 3.2.1.-, 3.2.1.21
   H2O + dhurrin <-> beta-D-glucose + (S)-4-hydroxymandelonitrile  (intracellular)
   Genes: PARS_RS03740
   KEGG R10035

7. amygdalin beta-glucosidase, EC 3.2.1.117, 3.2.1.21
   H2O + (R)-amygdalin <-> (R)-prunasin + D-glucopyranose  (intracellular)
   Genes: PARS_RS03740
   KEGG R02985

8. (R)-Prunasin beta-D-glucohydrolase, EC 3.2.1.118, 3.2.1.21
   H2O + (R)-prunasin <-> mandelonitrile + D-glucopyranose  (intracellular)
   Genes: PARS_RS03740
   KEGG R02558